A KEGG organism pathway
Organism: Acidithiobacillus thiooxidans (Prokaryotes > Bacteria > other Pseudomonadota > Acidithiobacillus)
Genes are placed on KEGG's reference pathway by orthology. The organism may not use every step.

Reaction sequence 1 (genes listed for only part of it):
1) Nitrate => Nitrite. Nitrite + Acceptor + H2O <=> Nitrate + Reduced acceptor (R00798, EC 1.7.99.-). Catalysed by nitrate reductase / nitrite oxidoreductase, alpha subunit: narG (GCD22_02674), narG (GCD22_01553); nitrate reductase / nitrite oxidoreductase, beta subunit: narY (GCD22_02675), narY (GCD22_01554); nitrate reductase gamma subunit: narI (GCD22_02676), narI (GCD22_01556). Alternatively: Nitrate + Hydroquinone <=> Nitrite + Quinone + H2O (R09497, EC 1.7.5.1). Catalysed by nitrate reductase / nitrite oxidoreductase, alpha subunit: narG; nitrate reductase / nitrite oxidoreductase, beta subunit: narY; nitrate reductase gamma subunit: narI.
2) Nitrite => Ammonia. Reaction R00787 or R05712. No gene is listed for this step.

Further reactions:
  Ammonia => L-Glutamine. ATP + L-Glutamate + Ammonia <=> ADP + Orthophosphate + L-Glutamine (R00253, EC 6.3.1.2). Catalysed by glutamine synthetase: glnA (GCD22_03274).
  L-Glutamate <=> Ammonia. L-Glutamate + NADP+ + H2O <=> 2-Oxoglutarate + Ammonia + NADPH + H+ (R00248, EC 1.4.1.13). Catalysed by glutamate synthase (NADPH) large chain: gltB (GCD22_02974); glutamate synthase (NADPH) small chain: gltD (GCD22_02975).
  L-Glutamine => L-Glutamate. 2 L-Glutamate + NADP+ <=> L-Glutamine + 2-Oxoglutarate + NADPH + H+ (R00114, EC 1.4.1.13). Catalysed by glutamate synthase (NADPH) large chain: gltB; glutamate synthase (NADPH) small chain: gltD.

Other genes on the map:
  narK1 (GCD22_02677): MFS transporter [K02575]
  narK1 (GCD22_01557): MFS transporter [K02575]

The pathway described above: Nitrogen metabolism - Acidithiobacillus thiooxidans
KEGG pathway atx00910
Class: Metabolism > Energy metabolism

The biological process of the nitrogen cycle is a complex interplay among different microorganisms catalyzing different reactions, where nitrogen is found in various oxidation states ranging from +5 in nitrate to -3 in ammonia. The core nitrogen cycle involves four reduction pathways and two oxidation pathways. Nitrogen fixation is the process of reducing atmospheric molecular nitrogen to ammonia, a biologically useful reduced form incorporated into amino acids and other vital compounds. The ability of fixing atmospheric nitrogen by the nitrogenase enzyme complex is present in restricted prokaryotes (diazotrophs). The other reduction pathways are assimilatory nitrate reduction and dissimilatory nitrate reduction both for conversion to ammonia, and denitrification. Denitrification is a respiration in which nitrate or nitrite is reduced as a terminal electron acceptor under low oxygen or anoxic conditions, producing gaseous nitrogen compounds (N2, NO and N2O) to the atmosphere. The two oxidation pathways are nitrification and anaerobic ammonium oxidation (anammox). Nitrification is the oxidation of ammonia (NH3) with oxygen into nitrite followed by the oxidation of nitrite into nitrate. The first step is performed by ammonia-oxidizing microorganisms (e.g., Nitrosomonas and Nitrosococcus) and the second step by nitrite-oxidizing microorganisms (e.g., Nitrobacter). Anammox is a biochemical process of oxidizing ammonium (NH4+) into dinitrogen gas (N2) using nitrite as an electron acceptor. It occurs in the anammoxosome, a membrane bound compartment inside the cytoplasm, of anammox bacteria (e.g., Planctomycetes).
